FMN biosynthesis in Natrarchaeobius oligotrophus

Class: Cofactor biosynthesis. Proteins placed by automatic annotation (unreviewed entries).

Sub-pathway: FMN from riboflavin (CTP route)
Step 1 of 1: CTP-dependent riboflavin kinase (EC 2.7.1.161). Genes: ribK (EA472_06595, A0A3N6MZT1)
  riboflavin + CTP = CDP + FMN + H(+) [RHEA:25021]
